Glycosylphosphatidylinositol (GPI)-anchor biosynthesis - Rousettus aegyptiacus (Egyptian rousette)
KEGG pathway ray00563
Organism: Rousettus aegyptiacus (Egyptian rousette) (Eukaryotes > Animals > Mammals > Chiroptera)
Projected from a reference pathway through KEGG orthologs, so not all of it need apply to this organism.
Class: Metabolism > Glycan biosynthesis and metabolism

Cell surface proteins can be attached to the cell membrane via the glycolipid structure called glycosylphosphatidylinositol (GPI) anchor. Hundreds of GPI-anchored proteins have been identified in many eukaryotes ranging from protozoa and fungi to mammals. All protein-linked GPI anchors share a common core structure, characterized by the substructure Man (a1-4) GlcN (a1-6) myo-inositol-1P-lipid. Biosynthesis of GPI anchors proceeds in three stages: (i) preassembly of a GPI precursor in the ER membrane, (ii) attachment of the GPI to the C-terminus of a newly synthesized protein in the lumen of the ER, and (iii) lipid remodeling and/or carbohydrate side-chain modifications in the ER and the Golgi. Defects of GPI anchor biosynthesis gene result in a genetic disorder, paroxysmal nocturnal hemoglobinuria.

## GPI-anchor biosynthesis, core oligosaccharide (module M00065, complete in this genome)
1) 1-Phosphatidyl-D-myo-inositol => (GlcNAc)1 (Ino-P)1. UDP-N-acetyl-D-glucosamine + 1-Phosphatidyl-D-myo-inositol <=> UDP + G00143 (R05916, EC 2.4.1.198). Catalysed by phosphatidylinositol N-acetylglucosaminyltransferase subunit A: PIGA (107497306); phosphatidylinositol N-acetylglucosaminyltransferase subunit H: PIGH (107503274); phosphatidylinositol N-acetylglucosaminyltransferase subunit C: PIGC (107512050); phosphatidylinositol N-acetylglucosaminyltransferase subunit Q: PIGQ (107506126); phosphatidylinositol N-acetylglucosaminyltransferase subunit P: PIGP (107499287); dolichol phosphate-mannose biosynthesis regulatory protein: DPM2 (107520238); phosphatidylinositol N-acetylglucosaminyltransferase subunit Y: PIGY (107518929).
2) (GlcNAc)1 (Ino-P)1 => (GlcN)1 (Ino-P)1. G00143 + H2O <=> G00144 + Acetate (R05917, EC 3.5.1.89). Catalysed by N-acetylglucosaminylphosphatidylinositol deacetylase: PIGL (107511059).
3) (GlcN)1 (Ino-P)1 => (GlcN)1 (Ino(acyl)-P)1. G00144 + Palmitoyl-CoA <=> G00145 + CoA (R05918, EC 2.3.-.-). Catalysed by glucosaminylphosphatidylinositol acyltransferase: PIGW (107510116).
4) (GlcN)1 (Ino(acyl)-P)1 => (GlcN)1 (Ino(acyl)-P)1 (Man)1. Dolichyl phosphate D-mannose + G00145 <=> Dolichyl phosphate + G00146 (R05919, EC 2.4.1.-). Catalysed by GPI mannosyltransferase 1 subunit M: PIGM (107507928); GPI mannosyltransferase 1 subunit X: PIGX (107505232).
5) (GlcN)1 (Ino(acyl)-P)1 (Man)1 <=> (GlcN)1 (Ino(acyl)-P)1 (Man)2. G00146 + Dolichyl phosphate D-mannose <=> G13128 + Dolichyl phosphate (R12350, EC 2.4.1.-). Catalysed by GPI mannosyltransferase 2: PIGV (107503594).
6) (GlcN)1 (Ino(acyl)-P)1 (Man)2 <=> (GlcN)1 (Ino(acyl)-P)1 (Man)2 (EtN)1 (P)1. G13128 + Phosphatidylethanolamine <=> G00148 + 1,2-Diacyl-sn-glycerol (R12351, EC 2.7.-.-). Catalysed by GPI ethanolamine phosphate transferase 1: PIGN (107501149).
7) (GlcN)1 (Ino(acyl)-P)1 (Man)2 (EtN)1 (P)1 => (GlcN)1 (Ino(acyl)-P)1 (Man)3 (EtN)1 (P)1. Dolichyl phosphate D-mannose + G00148 <=> Dolichyl phosphate + G00149 (R05922, EC 2.4.1.-). Catalysed by GPI mannosyltransferase 3: PIGB (107517472).
8) (GlcN)1 (Ino(acyl)-P)1 (Man)3 (EtN)1 (P)1 => (GlcN)1 (Ino(acyl)-P)1 (Man)3 (EtN)2 (P)2. Phosphatidylethanolamine + G00149 <=> 1,2-Diacyl-sn-glycerol + G13044 (R08107, EC 2.7.-.-). Catalysed by GPI ethanolamine phosphate transferase 2/3 subunit F: PIGF (107509565); GPI ethanolamine phosphate transferase 3 subunit O: PIGO (107502856).
9) (GlcN)1 (Ino(acyl)-P)1 (Man)3 (EtN)2 (P)2 => (GlcN)1 (Ino(acyl)-P)1 (Man)3 (EtN)3 (P)3. Phosphatidylethanolamine + G13044 <=> 1,2-Diacyl-sn-glycerol + G13152 (R12702, EC 2.7.-.-). Catalysed by GPI ethanolamine phosphate transferase 2/3 subunit F: PIGF; ethanolamine phosphate transferase 2 subunit G: PIGG (107518015).

## GPI-anchor remodeling (module M00983, complete in this genome)
1) C22970 => C22971. C22970 + H2O <=> C22971 + Hexadecanoic acid (R13398, EC 3.-.-.-). Catalysed by GPI inositol-deacylase: PGAP1 (107505190).
2) C22971 => C22963. C22971 + H2O <=> C22963 + Ethanolamine phosphate (R13399, EC 3.1.-.-). Catalysed by ethanolamine phosphate phosphodiesterase: MPPE1 (107497717).
3) C22963 => C22964. C22963 + H2O <=> C22964 + Unsaturated fatty acid (R13394, EC 3.1.1.-). Catalysed by post-GPI attachment to proteins factor 3: PGAP3 (107520712).
4) C22964 => C22965. C22964 + Stearoyl-CoA <=> C22965 + CoA (R13396, EC 2.3.1.-). Catalysed by post-GPI attachment to proteins factor 2: PGAP2 (107517365).

## Further reactions
(GlcN)1 (Ino-P)1 => 6-(alpha-D-glucosaminyl)-1D-myo-inositol. G00144 + H2O <=> 6-(alpha-D-glucosaminyl)-1D-myo-inositol + Phosphatidate (R06623, EC 3.1.4.50). Catalysed by glycosylphosphatidylinositol phospholipase D: GPLD1 (107508879).
(GlcN)1 (Ino(acyl)-P)1 (Man)4 (EtN)1 (P)1 + Phosphatidylethanolamine => (GlcN)1 (Ino(acyl)-P)1 (Man)4 (EtN)2 (P)2. Phosphatidylethanolamine + G00140 <=> 1,2-Diacyl-sn-glycerol + G00141 (R05923, EC 2.7.-.-). Catalysed by GPI ethanolamine phosphate transferase 2/3 subunit F: PIGF; GPI ethanolamine phosphate transferase 3 subunit O: PIGO.
(GlcN)1 (Ino(acyl)-P)1 (Man)4 (EtN)2 (P)2 + Phosphatidylethanolamine => (GlcN)1 (Ino(acyl)-P)1 (Man)4 (EtN)3 (P)3. Phosphatidylethanolamine + G00141 <=> 1,2-Diacyl-sn-glycerol + G00151 (R05924, EC 2.7.-.-). Catalysed by GPI ethanolamine phosphate transferase 2/3 subunit F: PIGF; ethanolamine phosphate transferase 2 subunit G: PIGG.
C22972 => Hexadecanoic acid + C22966. C22972 + H2O <=> C22966 + Hexadecanoic acid (R12687, EC 3.-.-.-). Catalysed by GPI inositol-deacylase: PGAP1.
C22966 => C22967. C22966 + H2O <=> C22967 + Unsaturated fatty acid (R13395, EC 3.1.1.-). Catalysed by post-GPI attachment to proteins factor 3: PGAP3.
(GlcN)1 (Man)3 (EtN)2 (P)2 (protein)1 (Ino-P)1 => (GalNAc)1 (GlcN)1 (Man)3 (EtN)2 (P)2 (protein)1 (Ino-P)1. UDP-N-acetyl-D-galactosamine + G13046 <=> UDP + G13350 (R13390). Catalysed by post-GPI attachment to proteins factor 4: PGAP4 (107499587).
(GalNAc)1 (GlcN)1 (Man)3 (EtN)2 (P)2 (protein)1 (Ino-P)1 => (Gal)1 (GalNAc)1 (GlcN)1 (Man)3 (EtN)2 (P)2 (protein)1 (Ino-P)1. UDP-D-galactose + G13350 <=> UDP + G13351 (R13391, EC 2.4.1.62). Catalysed by ganglioside galactosyltransferase: B3GALT4 (107511980).

## Other genes on the map
GPAA1 (107503464): GPI-anchor transamidase subunit GAA1 [K05289]
PIGK (107513899): GPI-anchor transamidase subunit K [K05290]
PIGS (107507789): GPI-anchor transamidase subunit S [K05291]
PIGT (107514557): GPI-anchor transamidase subunit T [K05292]
PIGU (107500799): GPI-anchor transamidase subunit U [K05293]

## Modules complete in this genome
GPI-anchor biosynthesis, core oligosaccharide (M00065)
GPI-anchor remodeling (M00983)
